# Nucleotide excision repair - Burkholderiales bacterium YL45
KEGG pathway bbay03420
Organism: Burkholderiales bacterium YL45 (Prokaryotes > Bacteria > Betaproteobacteria > unclassified Burkholderiales)
Derived from the reference map by orthology, which does not show that the pathway is active here.
Class: Genetic Information Processing > Replication and repair

## Genes
- A4V04_05410: transcription-repair coupling factor [K03723; EC 5.6.2.4]
- A4V04_08285: excinuclease ABC subunit A [K03701]
- A4V04_08825: excinuclease ABC subunit A [K03701]
- A4V04_13120: excinuclease ABC subunit B [K03702]
- A4V04_03350: excinuclease ABC subunit C [K03703]
- A4V04_04905: DNA helicase II [K03657; EC 5.6.2.4]
- A4V04_04890: DNA polymerase I [K02335; EC 2.7.7.7]
- ligA (A4V04_05920): DNA ligase (NAD(+)) LigA [K01972; EC 6.5.1.2]
